Organism: Pseudomonas fluorescens. Proteins placed by automatic annotation (unreviewed entries).

Member: dTDP-4-dehydrorhamnose reductase (EC 1.1.1.133). Genes: rfbD (A7RAA0)
  dTDP-beta-L-rhamnose + NADP(+) = dTDP-4-dehydro-beta-L-rhamnose + NADPH + H(+) [RHEA:21796]

Pathway: LPS O-antigen biosynthesis (bacterial outer membrane biogenesis) in Pseudomonas fluorescens.
